Gut microbiome atlas model msp_1008: Transport
Organism: unclassified ML615J-28 Tenericutes (metagenomic species pangenome msp_1008)
150 reactions.
The model file names no subsystems; reactions are grouped by the subsystem or pathway that their identifiers have in BiGG, VMH, KEGG or MetaCyc, so a group may be only a fragment of its pathway.

- Cl- [boundary] ⇌ Cl- [cytosol]. t_Cl, no gene assigned.
- Sulfate [boundary] ⇌ Sulfate [cytosol]. t_Sulfate, no gene assigned.
- Cu2+ [boundary] ⇌ Cu2+ [cytosol]. t_Cu2+, no gene assigned.
- Mg [boundary] ⇌ Mg [cytosol]. t_Mg, no gene assigned.
- Ca2+ [boundary] ⇌ Ca2+ [cytosol]. t_Ca2+, no gene assigned.
- NH3 [boundary] ⇌ NH3 [cytosol]. t_NH3, no gene assigned.
- H2O [boundary] ⇌ H2O [cytosol]. t_H2O, no gene assigned.
- Biomass [boundary] ⇌ Biomass [cytosol]. t_Biomass, no gene assigned.
- Butyrate [boundary] ⇌ Butyrate [cytosol]. t_Butyrate, no gene assigned.
- D-Lactate [boundary] ⇌ D-Lactate [cytosol]. t_D-Lactate, no gene assigned.
- Ethanol [boundary] ⇌ Ethanol [cytosol]. t_Ethanol, no gene assigned.
- Formate [boundary] ⇌ Formate [cytosol]. t_Formate, no gene assigned.
- H2 [boundary] ⇌ H2 [cytosol]. t_H2, no gene assigned.
- L-Lactate [boundary] ⇌ L-Lactate [cytosol]. t_L-Lactate, no gene assigned.
- Phosphate [boundary] ⇌ Phosphate [cytosol]. t_Phosphate, no gene assigned.
- Propionate [boundary] ⇌ Propionate [cytosol]. t_Propionate, no gene assigned.
- O2 [boundary] ⇌ O2 [cytosol]. t_O2, no gene assigned.
- D-Glucose [boundary] ⇌ D-Glucose [cytosol]. t_D-Glucose, no gene assigned.
- CO2 [boundary] ⇌ CO2 [cytosol]. t_CO2, no gene assigned.
- Acetate [boundary] ⇌ Acetate [cytosol]. t_Acetate, no gene assigned.
- Succinate [boundary] ⇌ Succinate [cytosol]. t_Succinate, no gene assigned.
- H2S [boundary] ⇌ H2S [cytosol]. t_H2S, no gene assigned.
- Fe2+ [boundary] ⇌ Fe2+ [cytosol]. t_Fe2, no gene assigned.
- fe3 [boundary] ⇌ fe3 [cytosol]. t_fe3, no gene assigned.
- Acetaldehyde [boundary] ⇌ Acetaldehyde [cytosol]. t_Acetaldehyde, no gene assigned.
- Adenosine [boundary] ⇌ Adenosine [cytosol]. t_Adenosine, no gene assigned.
- AMP [boundary] ⇌ AMP [cytosol]. t_AMP, no gene assigned.
- Amylotriose [boundary] ⇌ Amylotriose [cytosol]. t_Amylotriose, no gene assigned.
- BIOT [boundary] ⇌ BIOT [cytosol]. t_BIOT, no gene assigned.
- Choline [boundary] ⇌ Choline [cytosol]. t_Choline, no gene assigned.
- Cytidine [boundary] ⇌ Cytidine [cytosol]. t_Cytidine, no gene assigned.
- Cytosine [boundary] ⇌ Cytosine [cytosol]. t_Cytosine, no gene assigned.
- D-Alanine [boundary] ⇌ D-Alanine [cytosol]. t_DAlanine, no gene assigned.
- Deoxyadenosine [boundary] ⇌ Deoxyadenosine [cytosol]. t_Deoxyadenosine, no gene assigned.
- Deoxycytidine [boundary] ⇌ Deoxycytidine [cytosol]. t_Deoxycytidine, no gene assigned.
- Deoxyguanosine [boundary] ⇌ Deoxyguanosine [cytosol]. t_Deoxyguanosine, no gene assigned.
- Deoxyinosine [boundary] ⇌ Deoxyinosine [cytosol]. t_Deoxyinosine, no gene assigned.
- Deoxyuridine [boundary] ⇌ Deoxyuridine [cytosol]. t_Deoxyuridine, no gene assigned.
- D-Ribose [boundary] ⇌ D-Ribose [cytosol]. t_DRibose, no gene assigned.
- GLUM [boundary] ⇌ GLUM [cytosol]. t_GLUM, no gene assigned.
- Glycerol [boundary] ⇌ Glycerol [cytosol]. t_Glycerol, no gene assigned.
- GSH [boundary] ⇌ GSH [cytosol]. t_GSH, no gene assigned.
- Guanine [boundary] ⇌ Guanine [cytosol]. t_Guanine, no gene assigned.
- H2S2O3 [boundary] ⇌ H2S2O3 [cytosol]. t_H2S2O3, no gene assigned.
- Heme [boundary] ⇌ Heme [cytosol]. t_Heme, no gene assigned.
- Homocysteine [boundary] ⇌ Homocysteine [cytosol]. t_Homocysteine, no gene assigned.
- HYXN [boundary] ⇌ HYXN [cytosol]. t_HYXN, no gene assigned.
- Inosine [boundary] ⇌ Inosine [cytosol]. t_Inosine, no gene assigned.
- LACT [boundary] ⇌ LACT [cytosol]. t_LACT, no gene assigned.
- L-Alanine [boundary] ⇌ L-Alanine [cytosol]. t_LAlanine, no gene assigned.
- L-Arabinose [boundary] ⇌ L-Arabinose [cytosol]. t_LArabinose, no gene assigned.
- L-Arginine [boundary] ⇌ L-Arginine [cytosol]. t_LArginine, no gene assigned.
- L-Asparagine [boundary] ⇌ L-Asparagine [cytosol]. t_LAsparagine, no gene assigned.
- L-Aspartate [boundary] ⇌ L-Aspartate [cytosol]. t_LAspartate, no gene assigned.
- L-Cysteine [boundary] ⇌ L-Cysteine [cytosol]. t_LCysteine, no gene assigned.
- L-Glutamate [boundary] ⇌ L-Glutamate [cytosol]. t_LGlutamate, no gene assigned.
- L-Glutamine [boundary] ⇌ L-Glutamine [cytosol]. t_LGlutamine, no gene assigned.
- L-Histidine [boundary] ⇌ L-Histidine [cytosol]. t_LHistidine, no gene assigned.
- L-Inositol [boundary] ⇌ L-Inositol [cytosol]. t_LInositol, no gene assigned.
- L-Isoleucine [boundary] ⇌ L-Isoleucine [cytosol]. t_LIsoleucine, no gene assigned.
- L-Leucine [boundary] ⇌ L-Leucine [cytosol]. t_LLeucine, no gene assigned.
- L-Lysine [boundary] ⇌ L-Lysine [cytosol]. t_LLysine, no gene assigned.
- L-Methionine [boundary] ⇌ L-Methionine [cytosol]. t_LMethionine, no gene assigned.
- L-Phenylalanine [boundary] ⇌ L-Phenylalanine [cytosol]. t_LPhenylalanine, no gene assigned.
- L-Threonine [boundary] ⇌ L-Threonine [cytosol]. t_LThreonine, no gene assigned.
- L-Tryptophan [boundary] ⇌ L-Tryptophan [cytosol]. t_LTryptophan, no gene assigned.
- L-Tyrosine [boundary] ⇌ L-Tyrosine [cytosol]. t_LTyrosine, no gene assigned.
- L-Valine [boundary] ⇌ L-Valine [cytosol]. t_LValine, no gene assigned.
- Maltose [boundary] ⇌ Maltose [cytosol]. t_Maltose, no gene assigned.
- Niacin [boundary] ⇌ Niacin [cytosol]. t_Niacin, no gene assigned.
- Ornithine [boundary] ⇌ Ornithine [cytosol]. t_Ornithine, no gene assigned.
- PPi [boundary] ⇌ PPi [cytosol]. t_PPi, no gene assigned.
- Pyridoxol [boundary] ⇌ Pyridoxol [cytosol]. t_Pyridoxol, no gene assigned.
- XAN [boundary] ⇌ XAN [cytosol]. t_XAN, no gene assigned.
- 5'-Deoxyadenosine [boundary] ⇌ 5'-Deoxyadenosine [cytosol]. t_5Deoxyadenosine, no gene assigned.
- Acetoacetate [boundary] ⇌ Acetoacetate [cytosol]. t_Acetoacetate, no gene assigned.
- Calomide [boundary] ⇌ Calomide [cytosol]. t_Calomide, no gene assigned.
- Citrate [boundary] ⇌ Citrate [cytosol]. t_Citrate, no gene assigned.
- Cys-Gly [boundary] ⇌ Cys-Gly [cytosol]. t_CysGly, no gene assigned.
- Dulcose [boundary] ⇌ Dulcose [cytosol]. t_Dulcose, no gene assigned.
- Glycine [boundary] ⇌ Glycine [cytosol]. t_Glycine, no gene assigned.
- Glycolaldehyde [boundary] ⇌ Glycolaldehyde [cytosol]. t_Glycolaldehyde, no gene assigned.
- L-Proline [boundary] ⇌ L-Proline [cytosol]. t_LProline, no gene assigned.
- Maltohexaose [boundary] ⇌ Maltohexaose [cytosol]. t_Maltohexaose, no gene assigned.
- Methanol [boundary] ⇌ Methanol [cytosol]. t_Methanol, no gene assigned.
- N-Acetyl-D-glucosamine [boundary] ⇌ N-Acetyl-D-glucosamine [cytosol]. t_NAcetylDglucosamine, no gene assigned.
- PM [boundary] ⇌ PM [cytosol]. t_PM, no gene assigned.
- Putrescine [boundary] ⇌ Putrescine [cytosol]. t_Putrescine, no gene assigned.
- Pyridoxal [boundary] ⇌ Pyridoxal [cytosol]. t_Pyridoxal, no gene assigned.
- Riboflavin [boundary] ⇌ Riboflavin [cytosol]. t_Riboflavin, no gene assigned.
- Sorbitol [boundary] ⇌ Sorbitol [cytosol]. t_Sorbitol, no gene assigned.
- Spermidine [boundary] ⇌ Spermidine [cytosol]. t_Spermidine, no gene assigned.
- Sucrose [boundary] ⇌ Sucrose [cytosol]. t_Sucrose, no gene assigned.
- Taurine [boundary] ⇌ Taurine [cytosol]. t_Taurine, no gene assigned.
- Thiamin [boundary] ⇌ Thiamin [cytosol]. t_Thiamin, no gene assigned.
- Thymidine [boundary] ⇌ Thymidine [cytosol]. t_Thymidine, no gene assigned.
- Thyminose [boundary] ⇌ Thyminose [cytosol]. t_Thyminose, no gene assigned.
- Uracil [boundary] ⇌ Uracil [cytosol]. t_Uracil, no gene assigned.
- Uridine [boundary] ⇌ Uridine [cytosol]. t_Uridine, no gene assigned.
- Mn2+ [boundary] ⇌ Mn2+ [cytosol]. t_Mn2+, no gene assigned.
- Fumarate [boundary] ⇌ Fumarate [cytosol]. t_Fumarate, no gene assigned.
- Adenine [boundary] ⇌ Adenine [cytosol]. t_Adenine, no gene assigned.
- Nicotinamide [boundary] ⇌ Nicotinamide [cytosol]. t_Nicotinamide, no gene assigned.
- 4-Hydroxybenzoate [boundary] ⇌ 4-Hydroxybenzoate [cytosol]. t_4-Hydroxybenzoate, no gene assigned.
- Co2+ [boundary] ⇌ Co2+ [cytosol]. t_Co2+, no gene assigned.
- D-Glutamate [boundary] ⇌ D-Glutamate [cytosol]. t_D-Glutamate, no gene assigned.
- Chorismate [boundary] ⇌ Chorismate [cytosol]. t_Chorismate, no gene assigned.
- Folate [boundary] ⇌ Folate [cytosol]. t_Folate, no gene assigned.
- N-Acetyl-D-mannosamine [boundary] ⇌ N-Acetyl-D-mannosamine [cytosol]. t_N-Acetyl-D-mannosamine, no gene assigned.
- Siroheme [boundary] ⇌ Siroheme [cytosol]. t_Siroheme, no gene assigned.
- Menaquinone 7 [boundary] ⇌ Menaquinone 7 [cytosol]. t_Menaquinone 7, no gene assigned.
- NADH [cytosol] + 5 H+ [cytosol] + Menaquinone 7 [cytosol] → NAD [cytosol] + mql7 [cytosol] + 4 H+ [extracellularC]. NADH dehydrogenase (menaquinone-7 & 4 protons) (EC 1.6.5.3), no gene assigned.
- NADH [cytosol] + 3 H+ [cytosol] + Menaquinone 7 [cytosol] → NAD [cytosol] + mql7 [cytosol] + 2 H+ [extracellularC]. NADH dehydrogenase (Menaquinone 7 & 2 protons), no gene assigned.
- 2-Demethylmenaquinone 8 [boundary] ⇌ 2-Demethylmenaquinone 8 [cytosol]. t_2-Demethylmenaquinone 8, no gene assigned.
- NADH [cytosol] + 2-Demethylmenaquinone 8 [cytosol] + H+ [extracellularC] → NAD [cytosol] + 2-Demethylmenaquinol 8 [cytosol]. NADH dehydrogenase (demethylmenaquinone-8 & 3 protons) (periplasm) (EC 1.6.5.3), no gene assigned.
- NADH [cytosol] + 3.8 H+ [cytosol] + 2-Demethylmenaquinone 8 [cytosol] → NAD [cytosol] + 2-Demethylmenaquinol 8 [cytosol] + 2.8 H+ [extracellularC]. NADH dehydrogenase (demethylmenaquinone-8 & 2.8 protons) (EC 1.6.5.3), no gene assigned.
- Menaquinone 8 [boundary] ⇌ Menaquinone 8 [cytosol]. t_Menaquinone 8, no gene assigned.
- NADH [cytosol] + 4 H+ [cytosol] + Menaquinone 8 [cytosol] → NAD [cytosol] + Menaquinol 8 [cytosol] + 3 H+ [extracellularC]. NADH dehydrogenase (menaquinone-8 & 3 protons) (periplasm) (EC 1.6.5.3), no gene assigned.
- NADH [cytosol] + 3 H+ [cytosol] + Menaquinone 8 [cytosol] → NAD [cytosol] + Menaquinol 8 [cytosol] + 2 H+ [extracellularC]. NADH dehydrogenase (menaquinone-8 & 2 protons) (EC 1.6.5.3), no gene assigned.
- Ubiquinone-8 [boundary] ⇌ Ubiquinone-8 [cytosol]. t_Ubiquinone-8, no gene assigned.
- 2-Oxobutyrate [boundary] ⇌ 2-Oxobutyrate [cytosol]. t_2-Oxobutyrate, no gene assigned.
- ABEE [boundary] ⇌ ABEE [cytosol]. t_ABEE, no gene assigned.
- Neu5Ac [boundary] ⇌ Neu5Ac [cytosol]. t_Neu5Ac, no gene assigned.
- Glycerol-3-phosphate [boundary] ⇌ Glycerol-3-phosphate [cytosol]. t_Glycerol-3-phosphate, no gene assigned.
- H+ [boundary] ⇌ H+ [cytosol]. t_H+, no gene assigned.
- indol [boundary] ⇌ indol [cytosol]. t_indol, no gene assigned.
- Nicotinamide ribonucleotide [boundary] ⇌ Nicotinamide ribonucleotide [cytosol]. t_Nicotinamide ribonucleotide, no gene assigned.
- PAN [boundary] ⇌ PAN [cytosol]. t_PAN, no gene assigned.
- Pyridoxal phosphate [boundary] ⇌ Pyridoxal phosphate [cytosol]. t_Pyridoxal phosphate, no gene assigned.
- Zn2+ [boundary] ⇌ Zn2+ [cytosol]. t_Zn2+, no gene assigned.
- 1,2-Diacyl-sn-glycerol dioctadecanoyl [boundary] ⇌ 1,2-Diacyl-sn-glycerol dioctadecanoyl [cytosol]. t_1,2-Diacyl-sn-glycerol dioctadecanoyl, no gene assigned.
- meso-2,6-Diaminopimelate [boundary] ⇌ meso-2,6-Diaminopimelate [cytosol]. t_meso-2,6-Diaminopimelate, no gene assigned.
- L-Serine [boundary] ⇌ L-Serine [cytosol]. t_L-Serine, no gene assigned.
- D-Fructose [boundary] ⇌ D-Fructose [cytosol]. t_D-Fructose, no gene assigned.
- D-Mannose [boundary] ⇌ D-Mannose [cytosol]. t_D-Mannose, no gene assigned.
- beta D-Galactose [boundary] ⇌ beta D-Galactose [cytosol]. t_beta D-Galactose, no gene assigned.
- L-Fucose [boundary] ⇌ L-Fucose [cytosol]. t_L-Fucose, no gene assigned.
- Arabinan [boundary] ⇌ Arabinan [cytosol]. t_Arabinan, no gene assigned.
- Starch [boundary] ⇌ Starch [cytosol]. t_Starch, no gene assigned.
- octanoate [boundary] ⇌ octanoate [cytosol]. t_octanoate, no gene assigned.
- Amylose [boundary] ⇌ Amylose [cytosol]. t_Amylose, no gene assigned.
- Isovaleric acid [boundary] ⇌ Isovaleric acid [cytosol]. t_Isovaleric_acid, no gene assigned.
- H2O2 [boundary] ⇌ H2O2 [cytosol]. t_H2O2, no gene assigned.
- NADH [cytosol] + 4 H+ [cytosol] + Ubiquinone-8 [cytosol] → NAD [cytosol] + Ubiquinol-8 [cytosol] + 3 H+ [extracellularC]. NADH dehydrogenase (ubiquinone-8 & 3 protons) (periplasm) (EC 1.6.5.3), no gene assigned.
- QH2 [cytosol] → Q [cytosol] + 2 H+ [extracellularC]. NADH:ubiquinone oxidoreductase (EC 1.6.5.3, 1.6.99.3), no gene assigned.
- NADH [cytosol] + 5 H+ [cytosol] + Ubiquinone-8 [cytosol] → NAD [cytosol] + Ubiquinol-8 [cytosol] + 4 H+ [extracellularC]. NADH dehydrogenase (ubiquinone-8 & 4 protons) (EC 1.6.5.3), no gene assigned.
- NADH [cytosol] + 5 H+ [cytosol] + methylmenaquinone 7 [cytosol] → NAD [cytosol] + methymenaquinol 7 [cytosol] + 4 H+ [extracellularC]. NADH dehydrogenase (methylmenaquinone-7 & 4 protons) (EC 1.6.5.3), no gene assigned.
- NADH [cytosol] + 4.5 H+ [cytosol] + Ubiquinone-8 [cytosol] → NAD [cytosol] + Ubiquinol-8 [cytosol] + 3.5 H+ [extracellularC]. NADH dehydrogenase (ubiquinone-8 & 3.5 protons) (EC 1.6.5.3), no gene assigned.
- Sulfite [boundary] ⇌ Sulfite [cytosol]. t_Sulfite, no gene assigned.
- N2 [boundary] ⇌ N2 [cytosol]. t_Nitrogen, no gene assigned.